One subsystem of EMBL GEMs Bacillus salsus IBRC M10078, a genome-scale metabolic model of Bacillus salsus IBRC M10078: 6 reactions and 1 gene.
The model file names no subsystems; reactions are grouped by the subsystem or pathway that their identifiers have in BiGG, VMH, KEGG or MetaCyc, so a group may be only a fragment of its pathway.

1. 3-methylbutanoic acid transport via diffusion (extracellular to periplasm)
   3-Methylbutanoic acid [extracellular space] <=> 3-Methylbutanoic acid [periplasm]

2. 3OXOADPt LPAREN ex RPAREN
   3-Oxoadipate [extracellular space] <=> 3-Oxoadipate [periplasm]

3. Benzoate transport via diffusion (extracellular to periplasm)
   Benzoate [extracellular space] <=> Benzoate [periplasm]

4. Fe-enterobactin transport via ton system (extracellular)
   Fe-enterobactin [extracellular space] + H+ [periplasm] => H+ [cytosol] + Fe-enterobactin [periplasm]

5. 4-hydroxyphenylacetate transport via diffusion (extracellular to periplasm)
   4-Hydroxyphenylacetate [extracellular space] <=> 4-Hydroxyphenylacetate [periplasm]
   Genes: WP_090859315.1

6. Tetradecenoate transport via facilitated irreversible diffusion (extracellular to periplasm)
   Tetradecenoate (n-C14:1) [extracellular space] => Tetradecenoate (n-C14:1) [periplasm]

Subsystem: Transport, Outer Membrane